Pyridoxal 5'-phosphate biosynthesis in Natribacillus halophilus

Class: Cofactor biosynthesis. Proteins placed by automatic annotation (unreviewed entries).

Member: pyridoxal 5'-phosphate synthase (glutamine hydrolyzing) (EC 4.3.3.6). Genes: pdxS (SAMN04488123_12412, A0A1G8S8T3)
  aldehydo-D-ribose 5-phosphate + D-glyceraldehyde 3-phosphate + L-glutamine = pyridoxal 5'-phosphate + L-glutamate + phosphate + 3 H2O + H(+) [RHEA:31507]
Member: pyridoxal 5'-phosphate synthase (glutamine hydrolyzing) (EC 4.3.3.6); glutaminase (EC 3.5.1.2). Genes: pdxT (SAMN04488123_12413, A0A1G8SAI1)
  aldehydo-D-ribose 5-phosphate + D-glyceraldehyde 3-phosphate + L-glutamine = pyridoxal 5'-phosphate + L-glutamate + phosphate + 3 H2O + H(+) [RHEA:31507]
  L-glutamine + H2O = L-glutamate + NH4(+) [RHEA:15889]
